Organism: Danaus plexippus plexippus. Proteins placed by automatic annotation (unreviewed entries).

Other members. Genes: KGM_211210B (A0A212EK62), KGM_206548 (A0A212ELR6), KGM_211966 (A0A212EMA5), KGM_208560 (A0A212END3), KGM_202284 (A0A212ENK1), KGM_206719 (A0A212ENR1), KGM_214205 (A0A212ETT8), KGM_214055 (A0A212EWA7), KGM_210232 (A0A212EWC5), KGM_210233 (A0A212EWH3), KGM_200528B (A0A212EYG7), KGM_201187 (A0A212EZ46), KGM_201188 (A0A212EZ48), KGM_207560 (A0A212F0J6), KGM_207551 (A0A212F0L1), KGM_205847A (A0A212F125), KGM_212383 (A0A212F2Q8), KGM_216104 (A0A212F3D3), KGM_208488 (A0A212F3J7), KGM_206462 (A0A212F462), KGM_213302 (A0A212F535), KGM_210860 (A0A212F5A8), KGM_203882 (A0A212F5C9), KGM_209738 (A0A212F6R7), KGM_206094 (A0A212F6X7), KGM_201838 (A0A212F7Y2), KGM_212327 (A0A212F803), KGM_203968 (A0A212F9M7), KGM_213184 (A0A212FAW7), KGM_206952 (A0A212FBP7), KGM_207271 (A0A212FC73), KGM_204268B (A0A212FCE6), KGM_212094 (A0A212FD58), KGM_211210A (A0A212FD72), KGM_211645 (A0A212FDF4), KGM_205689 (A0A212FEN2), KGM_202429 (A0A212FER2), KGM_207596 (A0A212FFD8), KGM_205820 (A0A212FFT0), KGM_203241 (A0A212FG70), KGM_206017B (A0A212FGC5), KGM_207441 (A0A212FHF4), KGM_203216 (A0A212FJL7), KGM_205952 (A0A212FNU6), KGM_205930 (A0A212FNZ8), KGM_212975 (A0A212FP59)

Pathway: protein ubiquitination (protein modification) in Danaus plexippus plexippus.
